Organism: Arabidopsis thaliana
Source: MapMan bin assignment (PLAZA 5.0)

Exocyst-associated SCD complex (6):
- AT5G13260 (myosin)
- SCD1 (stomatal cytokinesis defective / SCD1 protein (SCD1))
- AT4G25070 (caldesmon-like protein)
- AT5G23700 (coiled-coil protein)
- AT4G08630 (fas-binding factor-like protein)
- AT3G48860 (coiled-coil protein)

Regulatory protein (5):
SC3 SCAMP2 SCAMP3 SCAMP4 SCAMP5

Regulatory protein (1):
- AT3G51050 (FG-GAP repeat-containing protein)

MapMan bin: Vesicle trafficking > exocytic trafficking > exocytosis regulation
Identifier: 22.5.2
Parent bin: Vesicle trafficking > exocytic trafficking
Child terms with annotated genes: Vesicle trafficking > exocytic trafficking > exocytosis regulation > Exocyst-associated SCD complex (6); Vesicle trafficking > exocytic trafficking > exocytosis regulation > regulatory protein (SCAMP) (5); Vesicle trafficking > exocytic trafficking > exocytosis regulation > regulatory protein (NERD1) (1)
